Pathway: Ubiquinone and other terpenoid-quinone biosynthesis - Athalassotoga saccharophila
KEGG pathway asac00130
Organism: Athalassotoga saccharophila (Prokaryotes > Bacteria > Thermotogota > Athalassotoga)
The steps and any description are KEGG's general ones. This genome's genes are matched to them by orthology.
Class: Metabolism > Metabolism of cofactors and vitamins

## Reactions
* 2,3-Dimethyl-5-phytylquinol <=> gamma-Tocopherol (R07502, EC 5.5.1.24). Catalysed by tocopherol cyclase: ATHSA_1559.
* 2-Methyl-6-phytylquinol <=> delta-Tocopherol (R07503, EC 5.5.1.24). Catalysed by tocopherol cyclase: ATHSA_1559.
* 6-Geranylgeranyl-2,3-dimethylbenzene-1,4-diol => gamma-Tocotrienol. gamma-Tocotrienol <=> 6-Geranylgeranyl-2,3-dimethylbenzene-1,4-diol (R10624, EC 5.5.1.24). Catalysed by tocopherol cyclase: ATHSA_1559.
* 6-Geranylgeranyl-2-methylbenzene-1,4-diol => delta-Tocotrienol. delta-Tocotrienol <=> 6-Geranylgeranyl-2-methylbenzene-1,4-diol (R10623, EC 5.5.1.24). Catalysed by tocopherol cyclase: ATHSA_1559.
* 2-Methoxy-6-all-trans-polyprenyl-1,4-benzoquinol => 5-Methoxy-2-methyl-3-(all-trans-polyprenyl)benzene-1,4-diol. S-Adenosyl-L-methionine + 2-Methoxy-6-all-trans-polyprenyl-1,4-benzoquinol <=> S-Adenosyl-L-homocysteine + 5-Methoxy-2-methyl-3-(all-trans-polyprenyl)benzene-1,4-diol (R09737, EC 2.1.1.201). Catalysed by demethylmenaquinone methyltransferase / 2-methoxy-6-polyprenyl-1,4-benzoquinol methylase: ATHSA_1389.
* 1,4-Dihydroxy-2-naphthoate + all-trans-Polyprenyl diphosphate => Demethylmenaquinol. all-trans-Polyprenyl diphosphate + 1,4-Dihydroxy-2-naphthoate <=> Demethylmenaquinol + Diphosphate + CO2 (R10757, EC 2.5.1.74). Catalysed by 1,4-dihydroxy-2-naphthoate polyprenyltransferase: ATHSA_1219.
* Demethylmenaquinol => Menaquinol. Demethylmenaquinol + S-Adenosyl-L-methionine <=> Menaquinol + S-Adenosyl-L-homocysteine (R09736, EC 2.1.1.163). Catalysed by demethylmenaquinone methyltransferase / 2-methoxy-6-polyprenyl-1,4-benzoquinol methylase: ATHSA_1389.
* Phylloquinone => Phylloquinol. Phylloquinone + NADH + H+ <=> Phylloquinol + NAD+ (R03816, EC 1.6.5.2). Catalysed by NAD(P)H dehydrogenase (quinone): ATHSA_1221.
* Menaquinone => Menaquinol. Menaquinone + H+ + NADH <=> Menaquinol + NAD+ (R02964, EC 1.6.5.2). Catalysed by NAD(P)H dehydrogenase (quinone): ATHSA_1221.
* 2-Polyprenyl-6-methoxy-1,4-benzoquinone + S-Adenosyl-L-methionine <=> 2-Polyprenyl-3-methyl-6-methoxy-1,4-benzoquinone + S-Adenosyl-L-homocysteine (R08774). Catalysed by demethylmenaquinone methyltransferase / 2-methoxy-6-polyprenyl-1,4-benzoquinol methylase: ATHSA_1389.
